Path2Models BMID000000141258: Limonene and pinene degradation
Organism: Ustilago maydis (strain 521 / FGSC 9021)
1 reaction and 4 genes.
The model assigns no subsystems; reactions are grouped by the KEGG pathway of their KEGG reaction, so a group may be only a fragment of its pathway. Arrows are two-way because the pipeline did not curate directions.

- H2O + perillyl aldehyde + NAD(+) ⇌ 2 H(+) + NADH(2-) + perillate in the intracellular. Aldehyde:NAD+ oxidoreductase (EC 1.2.1.3), encoded by UM02508_1 or UM03402_1 or UM03523_1 or UM03665_1. KEGG R06366.